One subsystem of EMBL GEMs Janibacter indicus CGMCC 1 12511, a genome-scale metabolic model of Janibacter indicus CGMCC 1 12511: 90 reactions and 39 genes.
The model file names no subsystems; reactions are grouped by the subsystem or pathway that their identifiers have in BiGG, VMH, KEGG or MetaCyc, so a group may be only a fragment of its pathway.

- Acetoacetyl-ACP + H+ + NADPH <-> (3R)-3-Hydroxyacyl-[acyl-carrier protein] + NADP+ in the cytosol. 3-oxoacyl-[acyl-carrier-protein] reductase (n-C4:0) (EC 1.1.1.100), encoded by WP_084449982.1 or WP_084450593.1 or WP_084451094.1 or WP_084451269.1.
- (3R)-3-Hydroxyacyl-[acyl-carrier protein] -> But-2-enoyl-[acyl-carrier protein] + H2O in the cytosol. 3-hydroxyacyl-[acyl-carrier-protein] dehydratase (n-C4:0) (EC 4.2.1.58), no gene assigned.
- But-2-enoyl-[acyl-carrier protein] + H+ + NADH -> Butyryl-ACP (n-C4:0ACP) + NAD+ in the cytosol. Enoyl-[acyl-carrier-protein] reductase (NADH) (n-C4:0) (EC 2.3.1.-), no gene assigned.
- Butyryl-ACP (n-C4:0ACP) + H+ + Malonyl-[acyl-carrier protein] -> 3-Oxohexanoyl-[acyl-carrier protein] + Acyl carrier protein + CO2 in the cytosol. 3-oxoacyl-[acyl-carrier-protein] synthase (n-C6:0) (EC 2.3.1.86), encoded by WP_084451222.1.
- 3-Oxohexanoyl-[acyl-carrier protein] + H+ + NADPH <-> (R)-3-Hydroxyhexanoyl-[acyl-carrier protein] + NADP+ in the cytosol. 3-oxoacyl-[acyl-carrier-protein] reductase (n-C6:0) (EC 2.3.1.86), encoded by WP_084449982.1 or WP_084450593.1 or WP_084451094.1 or WP_084451269.1.
- (R)-3-Hydroxyhexanoyl-[acyl-carrier protein] -> H2O + Trans-Hex-2-enoyl-[acyl-carrier protein] in the cytosol. 3-hydroxyacyl-[acyl-carrier-protein] dehydratase (n-C6:0) (EC 4.2.1.59), no gene assigned.
- H+ + NADH + Trans-Hex-2-enoyl-[acyl-carrier protein] -> Hexanoyl-ACP (n-C6:0ACP) + NAD+ in the cytosol. Enoyl-[acyl-carrier-protein] reductase (NADH) (n-C6:0) (EC 2.3.1.-), no gene assigned.
- H+ + Hexanoyl-ACP (n-C6:0ACP) + Malonyl-[acyl-carrier protein] -> 3-Oxooctanoyl-[acyl-carrier protein] + Acyl carrier protein + CO2 in the cytosol. 3-oxoacyl-[acyl-carrier-protein] synthase (n-C8:0) (EC 2.3.1.86), encoded by WP_084451222.1.
- 3-Oxooctanoyl-[acyl-carrier protein] + H+ + NADPH <-> (R)-3-Hydroxyoctanoyl-[acyl-carrier protein] + NADP+ in the cytosol. 3-oxoacyl-[acyl-carrier-protein] reductase (n-C8:0) (EC 2.3.1.86), encoded by WP_084449982.1 or WP_084450593.1 or WP_084451094.1 or WP_084451269.1.
- Acyl carrier protein + ATP + Tetradecanoate (n-C14:0) -> AMP + Myristoyl-ACP (n-C14:0ACP) + Diphosphate in the cytosol. Acyl-[acyl-carrier-protein] synthetase (n-C14:0) (EC 6.2.1.20), encoded by WP_084449615.1.
- H+ + Malonyl-[acyl-carrier protein] + Myristoyl-ACP (n-C14:0ACP) -> 3-Oxohexadecanoyl-[acyl-carrier protein] + Acyl carrier protein + CO2 in the cytosol. 3-oxoacyl-[acyl-carrier-protein] synthase (n-C16:0) (EC 2.3.1.86), encoded by WP_084451222.1.
- 3-Oxohexadecanoyl-[acyl-carrier protein] + H+ + NADPH <-> R-3-hydroxypalmitoyl-[acyl-carrier protein] + NADP+ in the cytosol. 3-oxoacyl-[acyl-carrier-protein] reductase (n-C16:0) (EC 2.3.1.86), encoded by WP_084449982.1 or WP_084450593.1 or WP_084451094.1 or WP_084451269.1.
- R-3-hydroxypalmitoyl-[acyl-carrier protein] -> H2O + Trans-Hexadec-2-enoyl-[acyl-carrier protein] in the cytosol. 3-hydroxyacyl-[acyl-carrier-protein] dehydratase (n-C16:0) (EC 4.2.1.59), no gene assigned.
- H+ + NADH + Trans-Hexadec-2-enoyl-[acyl-carrier protein] -> NAD+ + Palmitoyl-ACP (n-C16:0ACP) in the cytosol. Enoyl-[acyl-carrier-protein] reductase (NADH) (n-C16:0) (EC 1.3.1.9), no gene assigned.
- H+ + Malonyl-[acyl-carrier protein] + Palmitoyl-ACP (n-C16:0ACP) -> 3-Oxooctadecanoyl-[acyl-carrier protein] + Acyl carrier protein + CO2 in the cytosol. 3-oxoacyl-[acyl-carrier-protein] synthase (n-C18:0) (EC 2.3.1.41), encoded by WP_084451222.1.
- 3-Oxooctadecanoyl-[acyl-carrier protein] + H+ + NADPH <-> (R)-3-Hydroxyoctadecanoyl-[acyl-carrier protein] + NADP+ in the cytosol. 3-oxoacyl-[acyl-carrier-protein] reductase (n-C18:0) (EC 1.1.1.100), encoded by WP_084449982.1 or WP_084450593.1 or WP_084451094.1 or WP_084451269.1.
- (R)-3-Hydroxyoctadecanoyl-[acyl-carrier protein] -> H2O + Trans-octadec-2-enoyl-[acyl-carrier protein] in the cytosol. 3-hydroxyacyl-[acyl-carrier-protein] dehydratase (n-C18:0) (EC 4.2.1.61), no gene assigned.
- H+ + NADH + Trans-octadec-2-enoyl-[acyl-carrier protein] -> NAD+ + Octadecanoyl-ACP (n-C18:0ACP) in the cytosol. Enoyl-[acyl-carrier-protein] reductase (NADH) (n-C18:0) (EC 1.3.1.9), no gene assigned.
- Acyl carrier protein + ATP + Tetradecenoate (n-C14:1) -> AMP + Diphosphate + Cis-tetradec-7-enoyl-[acyl-carrier protein] (n-C14:1) in the cytosol. Acyl-[acyl-carrier-protein] synthetase  (n-C14:1) (EC 6.2.1.20), encoded by WP_084449615.1.
- Acyl carrier protein + ATP + Hexadecanoate (n-C16:0) -> AMP + Palmitoyl-ACP (n-C16:0ACP) + Diphosphate in the cytosol. Acyl-[acyl-carrier-protein] synthetase  (n-C16:0) (EC 6.2.1.20), encoded by WP_084449615.1.
- Acyl carrier protein + ATP + Hexadecenoate (n-C16:1) -> AMP + Cis-hexadec-9-enoyl-[acyl-carrier protein] (n-C16:1) + Diphosphate in the cytosol. Acyl-[acyl-carrier-protein] synthetase  (n-C16:1), encoded by WP_084449615.1.
- H+ + Cis-hexadec-9-enoyl-[acyl-carrier protein] (n-C16:1) + Malonyl-[acyl-carrier protein] -> 3-oxo-cis-vacc-11-enoyl-[acyl-carrier protein] + Acyl carrier protein + CO2 in the cytosol. 3-oxoacyl-[acyl-carrier-protein] synthase (n-C18:1) (EC 2.3.1.179), encoded by WP_084451222.1.
- 3-oxo-cis-vacc-11-enoyl-[acyl-carrier protein] + H+ + NADPH -> (R)-3-hydroxy-cis-vacc-11-enoyl-[acyl-carrier protein] + NADP+ in the cytosol. 3-oxoacyl-[acyl-carrier-protein] reductase (n-C18:1) (EC 1.1.1.100), encoded by WP_084449982.1 or WP_084450593.1 or WP_084451094.1 or WP_084451269.1.
- (R)-3-hydroxy-cis-vacc-11-enoyl-[acyl-carrier protein] -> H2O + Trans-3-cis-11-vacceoyl-[acyl-carrier protein] in the cytosol. 3-hydroxyacyl-[acyl-carrier-protein] dehydratase (n-C18:1) (EC 4.2.1.61), no gene assigned.
- H+ + NADH + Trans-3-cis-11-vacceoyl-[acyl-carrier protein] -> NAD+ + Cis-octadec-11-enoyl-[acyl-carrier protein] (n-C18:1) in the cytosol. Enoyl-[acyl-carrier-protein] reductase (NADH) (n-C18:1) (EC 1.3.1.9), no gene assigned.
- Acyl carrier protein + ATP + Octadecenoate (n-C18:1) -> AMP + Cis-octadec-11-enoyl-[acyl-carrier protein] (n-C18:1) + Diphosphate in the cytosol. Acyl-[acyl-carrier-protein] synthetase  (n-C18:1), encoded by WP_084449615.1.
- Acyl carrier protein + ATP + Octadecanoate (n-C18:0) -> AMP + Octadecanoyl-ACP (n-C18:0ACP) + Diphosphate in the cytosol. Acyl-[acyl-carrier-protein] synthetase  (n-C18:0) (EC 6.2.1.20), encoded by WP_084449615.1.
- Acyl carrier protein + ATP + Dodecanoate (n-C12:0) -> AMP + Dodecanoyl-ACP (n-C12:0ACP) + Diphosphate in the cytosol. Acyl-[acyl-carrier-protein] synthetase  (n-C12:0) (EC 6.2.1.), encoded by WP_084449615.1.
- Dodecanoyl-ACP (n-C12:0ACP) + H+ + Malonyl-[acyl-carrier protein] -> 3-Oxotetradecanoyl-[acyl-carrier protein] + Acyl carrier protein + CO2 in the cytosol. 3-oxoacyl-[acyl-carrier-protein] synthase (n-C14:0) (EC 2.3.1.86), encoded by WP_084451222.1.
- 3-Oxotetradecanoyl-[acyl-carrier protein] + H+ + NADPH <-> (R)-3-Hydroxytetradecanoyl-[acyl-carrier protein] + NADP+ in the cytosol. 3-oxoacyl-[acyl-carrier-protein] reductase (n-C14:0) (EC 2.3.1.86), encoded by WP_084449982.1 or WP_084450593.1 or WP_084451094.1 or WP_084451269.1.
- Acyl carrier protein + ATP + Decanoate (n-C10:0) -> AMP + Decanoyl-ACP (n-C10:0ACP) + Diphosphate in the cytosol. Acyl-[acyl-carrier-protein] synthetase  (n-C10:0) (EC 6.2.1.20), encoded by WP_084449615.1.
- Decanoyl-ACP (n-C10:0ACP) + H+ + Malonyl-[acyl-carrier protein] -> 3-Oxododecanoyl-[acyl-carrier protein] + Acyl carrier protein + CO2 in the cytosol. 3-oxoacyl-[acyl-carrier-protein] synthase (n-C12:0) (EC 2.3.1.86), encoded by WP_084451222.1.
- 3-Oxododecanoyl-[acyl-carrier protein] + H+ + NADPH <-> (R)-3-Hydroxydodecanoyl-[acyl-carrier protein] + NADP+ in the cytosol. 3-oxoacyl-[acyl-carrier-protein] reductase (n-C12:0) (EC 2.3.1.86), encoded by WP_084449982.1 or WP_084450593.1 or WP_084451094.1 or WP_084451269.1.
- Acyl carrier protein + ATP + Octanoate (n-C8:0) -> AMP + Octanoyl-ACP (n-C8:0ACP) + Diphosphate in the cytosol. Acyl-[acyl-carrier-protein] synthetase  (n-C8:0) (EC 6.2.1.), encoded by WP_084449615.1.
- H+ + Malonyl-[acyl-carrier protein] + Octanoyl-ACP (n-C8:0ACP) -> 3-Oxodecanoyl-[acyl-carrier protein] + Acyl carrier protein + CO2 in the cytosol. 3-oxoacyl-[acyl-carrier-protein] synthase (n-C10:0) (EC 2.3.1.86), encoded by WP_084451222.1.
- 3-Oxodecanoyl-[acyl-carrier protein] + H+ + NADPH <-> (R)-3-Hydroxydecanoyl-[acyl-carrier protein] + NADP+ in the cytosol. 3-oxoacyl-[acyl-carrier-protein] reductase (n-C10:0) (EC 2.3.1.86), encoded by WP_084449982.1 or WP_084450593.1 or WP_084451094.1 or WP_084451269.1.
- 2 D-Alanine + ATP <-> ADP + D-Alanyl-D-alanine + H+ + Phosphate in the cytosol. D-alanine-D-alanine ligase (reversible) (EC 6.3.2.4), encoded by WP_084449447.1.
- D-Alanyl-D-alanine + ATP + UDP-N-acetylmuramoyl-L-alanyl-D-gamma-glutamyl-meso-2,6-diaminopimelate -> ADP + H+ + Phosphate + UDP-N-acetylmuramoyl-L-alanyl-D-glutamyl-meso-2,6-diaminopimeloyl-D-alanyl-D-alanine in the cytosol. UDP-N-acetylmuramoyl-L-alanyl-D-glutamyl-meso-2,6-diaminopimeloyl-D-alanyl-D-alanine synthetase (EC 6.3.2.10), encoded by WP_084450663.1.
- Undecaprenyl phosphate + UDP-N-acetylmuramoyl-L-alanyl-D-glutamyl-meso-2,6-diaminopimeloyl-D-alanyl-D-alanine -> Undecaprenyl-diphospho-N-acetylmuramoyl-L-alanyl-D-glutamyl-meso-2,6-diaminopimeloyl-D-alanyl-D-alanine + UMP in the cytosol. Phospho-N-acetylmuramoyl-pentapeptide-transferase (meso-2,6-diaminopimelate) (EC 2.7.8.13), encoded by WP_084450661.1.
- UDP-N-acetyl-D-glucosamine + Undecaprenyl-diphospho-N-acetylmuramoyl-L-alanyl-D-glutamyl-meso-2,6-diaminopimeloyl-D-alanyl-D-alanine -> H+ + Undecaprenyl-diphospho-N-acetylmuramoyl-(N-acetylglucosamine)-L-ala-D-glu-meso-2,6-diaminopimeloyl-D-ala-D-ala + UDP in the cytosol. UDP-N-acetylglucosamine-N-acetylmuramyl-(pentapeptide)pyrophosphoryl-undecaprenol N-acetylglucosamine transferase (EC 2.4.1.227), encoded by WP_084450656.1.
- Undecaprenyl-diphospho-N-acetylmuramoyl-(N-acetylglucosamine)-L-ala-D-glu-meso-2,6-diaminopimeloyl-D-ala-D-ala [cytosol] <-> Undecaprenyl-diphospho-N-acetylmuramoyl-(N-acetylglucosamine)-L-ala-D-glu-meso-2,6-diaminopimeloyl-D-ala-D-ala [extracellular space]. PBP substrate translocator, encoded by WP_084451880.1.
- ATP [cytosol] + CoA [cytosol] + Decanoate (n-C10:0) [periplasm] + H+ [periplasm] -> AMP [cytosol] + Decanoyl-CoA (n-C10:0CoA) [cytosol] + H+ [cytosol] + Diphosphate [cytosol]. Fatty-acid-CoA ligase (decanoate transport via vectoral Co-A coupling), encoded by WP_084450212.1 or WP_084450638.1 or WP_084451910.1.
- Decanoyl-CoA (n-C10:0CoA) + H2O -> CoA + Decanoate (n-C10:0) + H+ in the cytosol. Fatty-acid-CoA thioesterase (decanoate) (EC 3.1.2.2), encoded by WP_084452278.1.
- ATP [cytosol] + CoA [cytosol] + Dodecanoate (n-C12:0) [periplasm] + H+ [periplasm] -> AMP [cytosol] + Dodecanoyl-CoA (n-C12:0CoA) [cytosol] + H+ [cytosol] + Diphosphate [cytosol]. Fatty-acid-CoA ligase (dodecanoate transport via vectoral Co-A coupling), encoded by WP_084450212.1 or WP_084450638.1 or WP_084451910.1.
- Dodecanoyl-CoA (n-C12:0CoA) + H2O -> CoA + Dodecanoate (n-C12:0) + H+ in the cytosol. Fatty-acid-CoA thioesterase (dodecanoate) (EC 3.1.2.2), encoded by WP_084452278.1.
- ATP [cytosol] + CoA [cytosol] + H+ [periplasm] + Tetradecanoate (n-C14:0) [periplasm] -> AMP [cytosol] + H+ [cytosol] + Diphosphate [cytosol] + Tetradecanoyl-CoA (n-C14:0CoA) [cytosol]. Fatty-acid-CoA ligase (tetradecanoate transport via vectoral Co-A coupling), encoded by WP_084450212.1 or WP_084450638.1 or WP_084451910.1.
- H2O + Tetradecanoyl-CoA (n-C14:0CoA) -> CoA + H+ + Tetradecanoate (n-C14:0) in the cytosol. Fatty-acid-CoA thioesterase (tetradecanoate) (EC 3.1.2.2), encoded by WP_084449596.1 or WP_084452278.1.
- ATP [cytosol] + CoA [cytosol] + H+ [periplasm] + Tetradecenoate (n-C14:1) [periplasm] -> AMP [cytosol] + H+ [cytosol] + Diphosphate [cytosol] + Tetradecenoyl-CoA (n-C14:1CoA) [cytosol]. Fatty-acid-CoA ligase (tetradecenoate transport via vectoral Co-A coupling), encoded by WP_084450212.1 or WP_084450638.1 or WP_084451910.1.
- H2O + Tetradecenoyl-CoA (n-C14:1CoA) -> CoA + H+ + Tetradecenoate (n-C14:1) in the cytosol. Fatty-acid-CoA thioesterase (tetradecenoate), encoded by WP_084452278.1.
- ATP [cytosol] + CoA [cytosol] + H+ [periplasm] + Hexadecanoate (n-C16:0) [periplasm] -> AMP [cytosol] + H+ [cytosol] + Palmitoyl-CoA (n-C16:0CoA) [cytosol] + Diphosphate [cytosol]. Fatty-acid-CoA ligase (hexadecanoate transport via vectoral Co-A coupling), encoded by WP_084450212.1 or WP_084450638.1 or WP_084451910.1.
- H2O + Palmitoyl-CoA (n-C16:0CoA) -> CoA + H+ + Hexadecanoate (n-C16:0) in the cytosol. Fatty-acid-CoA thioesterase (hexadecanoate) (EC 3.1.2.22), encoded by WP_084449596.1 or WP_084452278.1.
- ATP [cytosol] + CoA [cytosol] + H+ [periplasm] + Hexadecenoate (n-C16:1) [periplasm] -> AMP [cytosol] + H+ [cytosol] + Hexadecenoyl-CoA (n-C16:1CoA) [cytosol] + Diphosphate [cytosol]. Fatty-acid-CoA ligase (hexadecenoate transport via vectoral Co-A coupling), encoded by WP_084450212.1 or WP_084450638.1 or WP_084451910.1.
- H2O + Hexadecenoyl-CoA (n-C16:1CoA) -> CoA + H+ + Hexadecenoate (n-C16:1) in the cytosol. Fatty-acid-CoA thioesterase (hexadecenoate), encoded by WP_084449596.1 or WP_084452278.1.
- ATP [cytosol] + CoA [cytosol] + H+ [periplasm] + Octadecanoate (n-C18:0) [periplasm] -> AMP [cytosol] + H+ [cytosol] + Diphosphate [cytosol] + Stearoyl-CoA (n-C18:0CoA) [cytosol]. Fatty-acid-CoA ligase (octadecanoate transport via vectoral Co-A coupling), encoded by WP_084450212.1 or WP_084450638.1 or WP_084451910.1.
- H2O + Stearoyl-CoA (n-C18:0CoA) -> CoA + H+ + Octadecanoate (n-C18:0) in the cytosol. Fatty-acid-CoA thioesterase (octadecanoate) (EC 3.1.2.2), encoded by WP_084452278.1.
- ATP [cytosol] + CoA [cytosol] + H+ [periplasm] + Octadecenoate (n-C18:1) [periplasm] -> AMP [cytosol] + H+ [cytosol] + Octadecenoyl-CoA (n-C18:1CoA) [cytosol] + Diphosphate [cytosol]. Fatty-acid-CoA ligase (octadecenoate transport via vectoral Co-A coupling), encoded by WP_084450212.1 or WP_084450638.1 or WP_084451910.1.
- H2O + Octadecenoyl-CoA (n-C18:1CoA) -> CoA + H+ + Octadecenoate (n-C18:1) in the cytosol. Fatty-acid-CoA thioesterase (octadecenoate), encoded by WP_084452278.1.
- ATP [cytosol] + CoA [cytosol] + H+ [periplasm] + Hexanoate (n-C6:0) [periplasm] -> AMP [cytosol] + H+ [cytosol] + Hexanoyl-CoA (n-C6:0CoA) [cytosol] + Diphosphate [cytosol]. Fatty-acid-CoA ligase (hexanoate transport via vectoral Co-A coupling), encoded by WP_084450212.1 or WP_084450638.1 or WP_084451910.1.
- H2O + Hexanoyl-CoA (n-C6:0CoA) -> CoA + H+ + Hexanoate (n-C6:0) in the cytosol. Fatty-acid-CoA thioesterase (hexanoate), encoded by WP_084452278.1.
- ATP [cytosol] + CoA [cytosol] + H+ [periplasm] + Octanoate (n-C8:0) [periplasm] -> AMP [cytosol] + H+ [cytosol] + Octanoyl-CoA (n-C8:0CoA) [cytosol] + Diphosphate [cytosol]. Fatty-acid-CoA ligase (octanoate transport via vectoral Co-A coupling), encoded by WP_084450212.1 or WP_084450638.1 or WP_084451910.1.
- H2O + Octanoyl-CoA (n-C8:0CoA) -> CoA + H+ + Octanoate (n-C8:0) in the cytosol. Fatty-acid-CoA thioesterase (octanoate), encoded by WP_084452278.1.
- Acetyl-CoA + D-Glucosamine 1-phosphate -> N-Acetyl-D-glucosamine 1-phosphate + CoA + H+ in the cytosol. Glucosamine-1-phosphate N-acetyltransferase (EC 2.3.1.157), encoded by WP_084450168.1.
- N-Acetyl-D-glucosamine 1-phosphate + H+ + UTP -> Diphosphate + UDP-N-acetyl-D-glucosamine in the cytosol. UDP-N-acetylglucosamine diphosphorylase (EC 2.7.7.23), encoded by WP_084450168.1.
- Phosphoenolpyruvate + UDP-N-acetyl-D-glucosamine -> Phosphate + UDP-N-acetyl-3-O-(1-carboxyvinyl)-D-glucosamine in the cytosol. UDP-N-acetylglucosamine 1-carboxyvinyltransferase (EC 2.5.1.7), encoded by WP_084450427.1.
- H+ + NADPH + UDP-N-acetyl-3-O-(1-carboxyvinyl)-D-glucosamine -> NADP+ + UDP-N-acetylmuramate in the cytosol. UDP-N-acetylenolpyruvoylglucosamine reductase (EC 1.3.1.98), encoded by WP_084450142.1.
- L-Alanine + ATP + UDP-N-acetylmuramate -> ADP + H+ + Phosphate + UDP-N-acetylmuramoyl-L-alanine in the cytosol. UDP-N-acetylmuramoyl-L-alanine synthetase (EC 6.3.2.8), encoded by WP_084450758.1.
- ATP + D-Glutamate + UDP-N-acetylmuramoyl-L-alanine -> ADP + H+ + Phosphate + UDP-N-acetylmuramoyl-L-alanyl-D-glutamate in the cytosol. UDP-N-acetylmuramoyl-L-alanyl-D-glutamate synthetase (EC 6.3.2.9), encoded by WP_084450660.1.
- Meso-2,6-Diaminoheptanedioate + ATP + UDP-N-acetylmuramoyl-L-alanyl-D-glutamate -> ADP + H+ + Phosphate + UDP-N-acetylmuramoyl-L-alanyl-D-gamma-glutamyl-meso-2,6-diaminopimelate in the cytosol. UDP-N-acetylmuramoyl-L-alanyl-D-glutamyl-meso-2,6-diaminopimelate synthetase (EC 6.3.2.13), encoded by WP_084450233.1 or WP_084450665.1.
- CTP + D-Glucose 1-phosphate + H+ <-> Diphosphate + CDP-glucose in the cytosol. Alpha-D-glucose cytidylyltransferase (EC 2.7.7.33), encoded by WP_084450294.1.
- CDP-glucose -> H2O + CDP-4-dehydro-6-deoxy-D-glucose in the cytosol. CDP glucose 4 6 dehydratase (EC 4.2.1.45), no gene assigned.
- H+ + NADH + CDP-4-dehydro-6-deoxy-D-glucose -> H2O + NAD+ + CDP-4-dehydro-3-6-dideoxy-D-glucose in the cytosol. CDP 4 dehydro 6 deoxyglucose reductase, no gene assigned.
- H+ + NADH + CDP-4-dehydro-3-6-dideoxy-D-glucose -> NAD+ + CDP-abequose in the cytosol. CDP abequose synthase, no gene assigned.
- CDP-abequose + Undecaprenyl diphosphate galactose-rhamnose-mannose -> CDP + H+ + Undecaprenyl diphosphate galactose-rhamnose-mannose-abequose in the cytosol. Abequosyl transferase, no gene assigned.
- Acetyl-CoA + Undecaprenyl diphosphate galactose-rhamnose-mannose-abequose -> CoA + Undecaprenyl diphosphate galactose-rhamnose-mannose-abequose-acetyl in the cytosol. O-antigen Acetyl-Transferase, no gene assigned.
- DTTP + D-Glucose 1-phosphate + H+ -> DTDPglucose + Diphosphate in the cytosol. Glucose-1-phosphate thymidylyltransferase (EC 2.7.7.24), encoded by WP_084449332.1 or WP_084450294.1.
- DTDPglucose -> DTDP-4-dehydro-6-deoxy-D-glucose + H2O in the cytosol. DTDPglucose 4,6-dehydratase (EC 4.2.1.46), encoded by WP_084449335.1.
- DTDP-4-dehydro-6-deoxy-D-glucose -> DTDP-4-dehydro-6-deoxy-L-mannose in the cytosol. DTDP-4-dehydrorhamnose 3,5-epimerase (EC 5.1.3.13), encoded by WP_084450288.1.
- DTDP-4-dehydro-6-deoxy-L-mannose + H+ + NADPH -> DTDP-L-rhamnose + NADP+ in the cytosol. DTDP-4-dehydrorhamnose reductase (EC 1.1.1.133), encoded by WP_084449334.1.
- DTDP-L-rhamnose + Undecaprenyl diphosphate galactose -> DTDP + H+ + Undecaprenyl diphosphate galactose-rhamnose in the cytosol. Rhamnosyl transferase, no gene assigned.
- GDP-D-mannose + Undecaprenyl diphosphate galactose-rhamnose -> GDP + H+ + Undecaprenyl diphosphate galactose-rhamnose-mannose in the cytosol. Mannosyl transferase, no gene assigned.
- D-Glucose 1-phosphate + H+ + UTP -> Diphosphate + UDPglucose in the cytosol. UTP-glucose-1-phosphate uridylyltransferase (irreversible) (EC 2.7.7.9), encoded by WP_084451359.1.
- H2O + 2 NAD+ + UDPglucose -> 3 H+ + 2 NADH + UDP-D-glucuronate in the cytosol. UDPglucose 6-dehydrogenase (EC 1.1.1.22), encoded by WP_072623495.1 or WP_084450339.1.
- D-Fructose 6-phosphate + L-Glutamine -> D-Glucosamine 6-phosphate + L-Glutamate in the cytosol. Glutamine-fructose-6-phosphate transaminase (EC 2.6.1.16), encoded by WP_084450198.1.
- D-Glucosamine 1-phosphate <-> D-Glucosamine 6-phosphate in the cytosol. Phosphoglucosamine mutase (EC 5.4.2.10), no gene assigned.
- D-Glutamate <-> L-Glutamate in the cytosol. Glutamate racemase (EC 5.1.1.3), encoded by WP_084452221.1.
- H2O + 1D-myo-Inositol 1-phosphate -> Myo-Inositol + Phosphate in the cytosol. Myo-inositol 1-phosphatase (EC 3.1.3.25), encoded by WP_084450733.1 or WP_084452286.1.
- H2O + Undecaprenyl diphosphate -> H+ + Phosphate + Undecaprenyl phosphate in the cytosol. Undecaprenyl-diphosphatase, encoded by WP_084452339.1.
- 2 H+ + Undecaprenyl phosphate + UDPgalactose -> UMP + Undecaprenyl diphosphate galactose in the cytosol. Undecaprenol-phosphate galactosephosphotransferase, no gene assigned.
- GDP-D-mannose + H2O -> GMP + 2 H+ + D-Mannose 1-phosphate in the cytosol. GDP-mannose phyrophosphatase (EC 3.6.1.21), no gene assigned.
- GDP + H+ + D-Mannose 1-phosphate -> GDP-D-mannose + Phosphate in the cytosol. Mannose-1-phosphate guanylyltransferase (GDP) (EC 2.7.7.22), encoded by WP_072623546.1 or WP_084450297.1 or WP_084451719.1.

Genes: WP_084449982.1, WP_084450593.1, WP_084451094.1, WP_084451269.1, WP_084451222.1, WP_084449615.1, WP_084449447.1, WP_084452278.1, WP_084449596.1, WP_084450212.1, WP_084450638.1, WP_084451910.1, WP_084450168.1, WP_084450294.1, WP_084449332.1, WP_084451359.1, WP_084450198.1, WP_084452221.1, WP_072623546.1, WP_084450297.1, WP_084451719.1, WP_084450733.1, WP_084452286.1, WP_084450661.1, WP_084450288.1, WP_084449334.1, WP_084449335.1, WP_084450233.1, WP_084450665.1, WP_084451880.1, WP_084450427.1, WP_084450656.1, WP_084450660.1, WP_084450758.1, WP_084450142.1, WP_084452339.1, WP_072623495.1, WP_084450339.1, WP_084450663.1

Subsystem: Cell Envelope Biosynthesis